L-methionine biosynthesis via de novo pathway in Marinospirillum alkaliphilum DSM 21637

Class: Amino-acid biosynthesis. Proteins placed by automatic annotation (unreviewed entries).

Sub-pathway: L-homoserine from L-aspartate
Step 1 of 3: aspartate kinase (EC 2.7.2.4). Genes: SAMN02745752_02645 (A0A1K1ZEL0)
  L-aspartate + ATP = 4-phospho-L-aspartate + ADP [RHEA:23776]
Step 2 of 3: aspartate-semialdehyde dehydrogenase (EC 1.2.1.11). Genes: asd (SAMN02745752_01703, A0A1K1X3V9)
  L-aspartate 4-semialdehyde + phosphate + NADP(+) = 4-phospho-L-aspartate + NADPH + H(+) [RHEA:24284]
Step 3 of 3: homoserine dehydrogenase (EC 1.1.1.3). Genes: SAMN02745752_01112 (A0A1K1VWN6)
  L-homoserine + NAD(+) = L-aspartate 4-semialdehyde + NADH + H(+) [RHEA:15757]

Sub-pathway: O-succinyl-L-homoserine from L-homoserine
Step 1 of 1: homoserine O-succinyltransferase (EC 2.3.1.46). Genes: metXS (SAMN02745752_02596, A0A1K1Z8N5)
  L-homoserine + succinyl-CoA = O-succinyl-L-homoserine + CoA [RHEA:22008]

Sub-pathway: L-homocysteine from O-succinyl-L-homoserine
Step 1 of 1. Genes: metZ (SAMN02745752_01692, A0A1K1X3D9)
  O-succinyl-L-homoserine + hydrogen sulfide = L-homocysteine + succinate [RHEA:27826]

Sub-pathway: L-methionine from L-homocysteine (MetE route)
Step 1 of 1: 5-methyltetrahydropteroyltriglutamate--homocysteine S-methyltransferase (EC 2.1.1.14). Genes: metE (SAMN02745752_00711, A0A1K1V0J4)
  5-methyltetrahydropteroyltri-L-glutamate + L-homocysteine = tetrahydropteroyltri-L-glutamate + L-methionine [RHEA:21196]

Sub-pathway: L-methionine from L-homocysteine (MetH route)
Step 1 of 1: methionine synthase (EC 2.1.1.13). Genes: SAMN02745752_01910 (A0A1K1XLD8)
  (6S)-5-methyl-5,6,7,8-tetrahydrofolate + L-homocysteine = (6S)-5,6,7,8-tetrahydrofolate + L-methionine [RHEA:11172]
